A KEGG organism pathway
Organism: Thauera aromatica (Prokaryotes > Bacteria > Betaproteobacteria > Thauera)
Genes are placed on KEGG's reference pathway by orthology. The organism may not use every step.
Only part of this genome's gene assignments is listed here.

## Reaction sequence 1 (genes listed for only part of it)
Step 1: L-Methionine => S-Adenosyl-L-methionine. Orthophosphate + Diphosphate + S-Adenosyl-L-methionine <=> ATP + L-Methionine + H2O (R00177, EC 2.5.1.6). Catalysed by S-adenosylmethionine synthetase: Tharo_3205.
Step 2: S-Adenosyl-L-methionine => S-Adenosyl-L-homocysteine. S-Adenosyl-L-methionine + DNA cytosine <=> S-Adenosyl-L-homocysteine + 5-Methylcytosine in DNA (R04858, EC 2.1.1.37). Catalysed by DNA (cytosine-5)-methyltransferase 1: Tharo_0732, Tharo_2151.
Step 3: S-Adenosyl-L-homocysteine => L-Homocysteine. S-Adenosyl-L-homocysteine + H2O <=> Adenosine + L-Homocysteine (R00192, EC 3.13.2.1). Catalysed by adenosylhomocysteinase: Tharo_0441.
Step 4: L-Serine + L-Homocysteine => L-Cystathionine. Reaction R01290.

## Further reactions
- Tetrahydrofolate <=> 5,10-Methylenetetrahydrofolate. 5,10-Methylenetetrahydrofolate + Glycine + H2O <=> Tetrahydrofolate + L-Serine (R00945, EC 2.1.2.1). Catalysed by glycine hydroxymethyltransferase: Tharo_0290, Tharo_2382.
- 5-Methyltetrahydrofolate <=> Tetrahydrofolate. 5-Methyltetrahydrofolate + L-Homocysteine <=> Tetrahydrofolate + L-Methionine (R00946, EC 2.1.1.13). Catalysed by 5-methyltetrahydrofolate--homocysteine methyltransferase: Tharo_0185, Tharo_2003, Tharo_3092.
- Tetrahydrofolate <=> 5,10-Methylenetetrahydrofolate. [Protein]-S8-aminomethyldihydrolipoyllysine + Tetrahydrofolate <=> Dihydrolipoylprotein + 5,10-Methylenetetrahydrofolate + Ammonia (R04125, EC 2.1.2.10). Catalysed by glycine cleavage system T protein (aminomethyltransferase): Tharo_2184.
- 5,10-Methylenetetrahydrofolate <=> Dihydrofolate. dUMP + 5,10-Methylenetetrahydrofolate <=> Dihydrofolate + dTMP (R02101, EC 2.1.1.45). Catalysed by thymidylate synthase: Tharo_1575.
- 5,10-Methenyltetrahydrofolate => Folinic acid. Folinic acid <=> 5,10-Methenyltetrahydrofolate + H2O (R02300, EC 2.1.2.10). Catalysed by glycine cleavage system T protein (aminomethyltransferase): Tharo_2184.
- 10-Formyltetrahydrofolate => Tetrahydrofolate. 10-Formyltetrahydrofolate + H2O <=> Formate + Tetrahydrofolate (R00944, EC 3.5.1.10). Catalysed by formyltetrahydrofolate deformylase: Tharo_3110.

## Other genes on the map
- Tharo_2186: Glycine dehydrogenase [decarboxylating] (glycine cleavage system P protein) [K00281; EC 1.4.4.2]
- Tharo_1487: dihydrolipoyl dehydrogenase [K00382; EC 1.8.1.4]
- Tharo_2630: pyruvate dehydrogenase, dihydrolipoamide dehydrogenase [K00382; EC 1.8.1.4]
- Tharo_2185: glycine cleavage system H protein [K02437]

This pathway is One carbon pool by folate - Thauera aromatica.
KEGG pathway tak00670
Class: Metabolism > Metabolism of cofactors and vitamins

## Modules complete in this genome
- Glycine cleavage system (M00621)
